Organism: Aquilegia oxysepala
Source: MapMan bin assignment (PLAZA 5.0)

Genes assigned to this bin (2):
- Aqoxy2G00826
- Aqoxy7G02671

MapMan bin: RNA processing > RNA surveillance > exosome complex > associated co-factor activities > Nuclear Exosome Targeting (NEXT) activation complex > RNA helicase component MTR4/HEN2
Identifier: 16.4.1.2.3.1
Parent bin: RNA processing > RNA surveillance > exosome complex > associated co-factor activities > Nuclear Exosome Targeting (NEXT) activation complex
